One subsystem of AGORA2 Extibacter muris DSM 28560, a genome-scale metabolic model of Extibacter muris DSM 28560, version 2.01: 16 reactions and 29 genes.

1. aspartate kinase, irreversible
   L-aspartate + ATP -> 4-Phospho-L-aspartate + ADP  (cytosol)
   Genes: Extibacter_muris_DSM_28560__.RAST.CDS.2661 or Extibacter_muris_DSM_28560__.RAST.CDS.969

2. aspartate-semialdehyde dehydrogenase, EC 1.2.1.11
   L-Aspartate 4-semialdehyde + NADP+ + phosphate <-> 4-Phospho-L-aspartate + H+ + NADPH  (cytosol)
   Genes: Extibacter_muris_DSM_28560__.RAST.CDS.2778

3. Glycine Hydroxymethyltransferase, Reversible, EC 2.1.2.1
   L-serine + 5,6,7,8-Tetrahydrofolate <-> Glycine + H2O + 5,10-Methylenetetrahydrofolate  (cytosol)
   Genes: Extibacter_muris_DSM_28560__.RAST.CDS.1163

4. glycine-cleavage complex, EC 1.4.4.2
   Glycine + H+ + Lipoylprotein -> S-Aminomethyldihydrolipoylprotein + CO2  (cytosol)
   Genes: Extibacter_muris_DSM_28560__.RAST.CDS.1685 or Extibacter_muris_DSM_28560__.RAST.CDS.1684

5. glycine cleavage complex, EC 2.1.2.10
   S-Aminomethyldihydrolipoylprotein + 5,6,7,8-Tetrahydrofolate -> Dihydrolipolprotein + 5,10-Methylenetetrahydrofolate + Ammonium  (cytosol)
   Genes: Extibacter_muris_DSM_28560__.RAST.CDS.1683 and Extibacter_muris_DSM_28560__.RAST.CDS.1682

6. glycine-cleavage complex, EC 1.8.1.4
   Dihydrolipolprotein + NAD+ -> H+ + Lipoylprotein + NADH  (cytosol)
   Genes: (Extibacter_muris_DSM_28560__.RAST.CDS.1687 or Extibacter_muris_DSM_28560__.RAST.CDS.1297) or (Extibacter_muris_DSM_28560__.RAST.CDS.1683 and unknown gene) or (Extibacter_muris_DSM_28560__.RAST.CDS.1685 and Extibacter_muris_DSM_28560__.RAST.CDS.1684 and Extibacter_muris_DSM_28560__.RAST.CDS.1683)

7. glycine C-acetyltransferase, EC 2.3.1.29
   Acetyl-CoA + Glycine <-> L-2-amino-3-oxobutanoic acid + CoA  (cytosol)
   Genes: Extibacter_muris_DSM_28560__.RAST.CDS.3579

8. Threonine Aldolase, EC 4.1.2.5
   L-threonine <-> Acetaldehyde + Glycine  (cytosol)
   Genes: Extibacter_muris_DSM_28560__.RAST.CDS.3191

9. homoserine dehydrogenase (NADH), EC 1.1.1.3
   L-homoserine + NAD+ <-> L-Aspartate 4-semialdehyde + H+ + NADH  (cytosol)
   Genes: Extibacter_muris_DSM_28560__.RAST.CDS.967 or Extibacter_muris_DSM_28560__.RAST.CDS.1220

10. homoserine dehydrogenase (NADPH), EC 1.1.1.3
   L-homoserine + NADP+ <-> L-Aspartate 4-semialdehyde + H+ + NADPH  (cytosol)
   Genes: Extibacter_muris_DSM_28560__.RAST.CDS.967 or Extibacter_muris_DSM_28560__.RAST.CDS.1220

11. 3-Phospho-D-glycerateNAD+ 2-oxidoreductase, EC 1.1.1.95
   3-Phospho-D-glycerate + NAD+ <-> 3-phosphonatooxypyruvate(3-) + H+ + NADH  (cytosol)
   Genes: Extibacter_muris_DSM_28560__.RAST.CDS.740 or Extibacter_muris_DSM_28560__.RAST.CDS.3034 or Extibacter_muris_DSM_28560__.RAST.CDS.1800 or Extibacter_muris_DSM_28560__.RAST.CDS.2358 or Extibacter_muris_DSM_28560__.RAST.CDS.849 or Extibacter_muris_DSM_28560__.RAST.CDS.2448 or Extibacter_muris_DSM_28560__.RAST.CDS.1042 or Extibacter_muris_DSM_28560__.RAST.CDS.3900 or Extibacter_muris_DSM_28560__.RAST.CDS.742

12. Phosphoserine Transaminase, EC 2.6.1.52
   3-phosphonatooxypyruvate(3-) + L-glutamate -> 2-Oxoglutarate + O-Phospho-L-serine  (cytosol)
   Genes: Extibacter_muris_DSM_28560__.RAST.CDS.1799

13. d_Serine deaminase, EC 4.3.1.18
   D-serine -> Ammonium + Pyruvate  (cytosol)
   Genes: Extibacter_muris_DSM_28560__.RAST.CDS.3820

14. Threonine Synthase, EC 4.2.3.1
   H2O + O-phosphonato-L-homoserine(2-) -> phosphate + L-threonine  (cytosol)
   Genes: Extibacter_muris_DSM_28560__.RAST.CDS.3988

15. L-threonine dehydrogenase, EC 1.1.1.103
   NAD+ + L-threonine -> L-2-amino-3-oxobutanoic acid + H+ + NADH  (cytosol)
   Genes: Extibacter_muris_DSM_28560__.RAST.CDS.3580 or Extibacter_muris_DSM_28560__.RAST.CDS.1321

16. L-Threonine Deaminase, EC 4.3.1.19
   L-threonine -> 2-Oxobutanoate + Ammonium  (cytosol)
   Genes: Extibacter_muris_DSM_28560__.RAST.CDS.2557

Genes: Extibacter_muris_DSM_28560__.RAST.CDS.2778, Extibacter_muris_DSM_28560__.RAST.CDS.2661, Extibacter_muris_DSM_28560__.RAST.CDS.969, Extibacter_muris_DSM_28560__.RAST.CDS.1685, Extibacter_muris_DSM_28560__.RAST.CDS.1684, Extibacter_muris_DSM_28560__.RAST.CDS.1683, Extibacter_muris_DSM_28560__.RAST.CDS.1682, Extibacter_muris_DSM_28560__.RAST.CDS.1687, Extibacter_muris_DSM_28560__.RAST.CDS.1297, Extibacter_muris_DSM_28560__.RAST.CDS.1163, Extibacter_muris_DSM_28560__.RAST.CDS.3579, Extibacter_muris_DSM_28560__.RAST.CDS.967, Extibacter_muris_DSM_28560__.RAST.CDS.1220, Extibacter_muris_DSM_28560__.RAST.CDS.740, Extibacter_muris_DSM_28560__.RAST.CDS.3034, Extibacter_muris_DSM_28560__.RAST.CDS.1800, Extibacter_muris_DSM_28560__.RAST.CDS.2358, Extibacter_muris_DSM_28560__.RAST.CDS.849, Extibacter_muris_DSM_28560__.RAST.CDS.2448, Extibacter_muris_DSM_28560__.RAST.CDS.1042, Extibacter_muris_DSM_28560__.RAST.CDS.3900, Extibacter_muris_DSM_28560__.RAST.CDS.742, Extibacter_muris_DSM_28560__.RAST.CDS.1799, Extibacter_muris_DSM_28560__.RAST.CDS.3820, Extibacter_muris_DSM_28560__.RAST.CDS.3191, Extibacter_muris_DSM_28560__.RAST.CDS.3580, Extibacter_muris_DSM_28560__.RAST.CDS.1321, Extibacter_muris_DSM_28560__.RAST.CDS.2557, Extibacter_muris_DSM_28560__.RAST.CDS.3988

Subsystem: Glycine, serine, alanine, and threonine metabolism